Organism: Trochodendron aralioides
Source: MapMan bin assignment (PLAZA 5.0)

Genes assigned to this bin (1):
- TAR625G0504

MapMan bin: DNA damage response > nucleotide excision repair (NER) > multi-functional TFIIh complex > CAK kinase module > scaffolding subunit TFB3
Identifier: 14.6.3.1.1
Parent bin: DNA damage response > nucleotide excision repair (NER) > multi-functional TFIIh complex > CAK kinase module
